A KEGG organism pathway
Organism: Uncinocarpus reesii (Eukaryotes > Fungi > Ascomycetes > Eurotiomycetes)
Genes are placed on KEGG's reference pathway by orthology. The organism may not use every step.

[Genes]
  UREG_07104: hypothetical protein [K03122]
  UREG_00358: transcription initiation factor IIA gamma chain [K03123]
  UREG_07398: transcription initiation factor IIB [K03124]
  UREG_07344: TATA-box binding protein [K03120]
  UREG_01025: hypothetical protein [K23358; EC 2.3.1.48]
  UREG_01548: hypothetical protein [K03128]
  UREG_01369: hypothetical protein [K03132]
  UREG_05199: hypothetical protein [K03134]
  UREG_06750: hypothetical protein [K03130]
  UREG_00525: hypothetical protein [K03126]
  UREG_03864: similar to transcription initiation factor tfiid 60 kd subu nit [K03131]
  UREG_07138: transcription initiation factor TFIID subunit 9 [K03133]
  UREG_05051: hypothetical protein [K03140]
  UREG_03866: hypothetical protein [K03135]
  UREG_05767: hypothetical protein [K03127]
  UREG_05537: hypothetical protein [K14651]
  UREG_00808: hypothetical protein [K03136]
  UREG_05392: hypothetical protein [K03137]
  UREG_02555: hypothetical protein [K03138]
  UREG_02690: hypothetical protein [K03139; EC 5.6.2.-]
  UREG_05319: hypothetical protein [K03141]
  UREG_04075: suppressor of stem-loop protein 1 [K03142]
  UREG_05209: hypothetical protein [K03143]
  UREG_02632: hypothetical protein [K03144]
  UREG_03902: DNA repair helicase RAD25 [K10843; EC 5.6.2.4]
  UREG_07205: DNA repair helicase RAD3 [K10844; EC 5.6.2.3]
  UREG_07896: hypothetical protein [K10845]
  UREG_07806: serine/threonine-protein kinase crk1 [K02202; EC 2.7.11.22, 2.7.11.23]
  UREG_02497: hypothetical protein [K10842]
  UREG_04292: hypothetical protein [K06634]

The pathway described above: Basal transcription factors - Uncinocarpus reesii
KEGG pathway ure03022
Class: Genetic Information Processing > Transcription
